Fatty acid biosynthesis in Afipia felis

Class: Lipid metabolism. Proteins placed by automatic annotation (unreviewed entries).

Member: enoyl-[acyl-carrier-protein] reductase (NADH) (EC 1.3.1.9). Genes: fabI_1 (BN961_02262, A0A090N7M1), fabI_2 (BN961_03058, A0A090N871)
  a 2,3-saturated acyl-[ACP] + NAD(+) = a (2E)-enoyl-[ACP] + NADH + H(+) [RHEA:10240]
Member: beta-ketoacyl-[acyl-carrier-protein] synthase III (EC 2.3.1.180). Genes: fabH_3 (BN961_01214, A0A090MK35)
  malonyl-[ACP] + acetyl-CoA + H(+) = 3-oxobutanoyl-[ACP] + CO2 + CoA [RHEA:12080]
Member: 3-hydroxyacyl-[acyl-carrier-protein] dehydratase (EC 4.2.1.59); trans-2-decenoyl-[acyl-carrier-protein] isomerase (EC 5.3.3.14). Genes: fabA (BN961_03352, A0A090MRB9)
  a (3R)-hydroxyacyl-[ACP] = a (2E)-enoyl-[ACP] + H2O [RHEA:13097]
  (3R)-hydroxydecanoyl-[ACP] = (2E)-decenoyl-[ACP] + H2O [RHEA:41860]
  (2E)-decenoyl-[ACP] = (3Z)-decenoyl-[ACP] [RHEA:23568]
Member: beta-ketoacyl-[acyl-carrier-protein] synthase I (EC 2.3.1.41); beta-ketoacyl-[acyl-carrier-protein] synthase II (EC 2.3.1.179). Genes: fabF_1 (BN961_01682, A0A090N7A6)
  a fatty acyl-[ACP] + malonyl-[ACP] + H(+) = a 3-oxoacyl-[ACP] + holo-[ACP] + CO2 [RHEA:22836]
  (9Z)-hexadecenoyl-[ACP] + malonyl-[ACP] + H(+) = 3-oxo-(11Z)-octadecenoyl-[ACP] + holo-[ACP] + CO2 [RHEA:55040]
Other members. Genes: accB (BN961_01608, A0A090MRD1), acpP (BN961_01683, A0A090MRM9)
